Streptomycin biosynthesis - Shewanella avicenniae
KEGG pathway savi00521
Organism: Shewanella avicenniae (Prokaryotes > Bacteria > other Gammaproteobacteria > Shewanella)
The steps and any description are KEGG's general ones. This genome's genes are matched to them by orthology.
Only part of this genome's gene assignments is listed here.
Class: Metabolism > Biosynthesis of other secondary metabolites

dTDP-L-Rha biosynthesis, Glc-1P => dTDP-L-Rha (module M00793, complete in this genome):
1. D-Glucose 1-phosphate => dTDP-glucose. dTTP + D-Glucose 1-phosphate <=> Diphosphate + dTDP-glucose (R02328, EC 2.7.7.24). Catalysed by glucose-1-phosphate thymidylyltransferase: rfbA (JYB87_13075).
2. dTDP-glucose => dTDP-4-oxo-6-deoxy-D-glucose. dTDP-glucose <=> dTDP-4-oxo-6-deoxy-D-glucose + H2O (R06513, EC 4.2.1.46). Catalysed by dTDP-glucose 4,6-dehydratase: rfbB (JYB87_13065).
3. dTDP-4-oxo-6-deoxy-D-glucose <=> dTDP-4-dehydro-beta-L-rhamnose (R06514, EC 5.1.3.13). Catalysed by dTDP-4-dehydrorhamnose 3,5-epimerase: rfbC (JYB87_13070).
4. dTDP-4-dehydro-beta-L-rhamnose => dTDP-L-rhamnose. dTDP-L-rhamnose + NADP+ <=> dTDP-4-dehydro-beta-L-rhamnose + NADPH + H+ (R02777, EC 1.1.1.133). Catalysed by dTDP-4-dehydrorhamnose reductase: rfbD (JYB87_13080).

Further reactions:
- D-Glucose 1-phosphate <=> D-Glucose 6-phosphate (R08639, EC 5.4.2.2). Catalysed by phosphoglucomutase: JYB87_08595.
- 1D-myo-Inositol 3-phosphate => myo-Inositol. 1D-myo-Inositol 3-phosphate + H2O <=> myo-Inositol + Orthophosphate (R01187, EC 3.1.3.25). Catalysed by myo-inositol-1(or 4)-monophosphatase: suhB (JYB87_06435).

Modules complete in this genome:
- dTDP-L-Rha biosynthesis, Glc-1P => dTDP-L-Rha (M00793)
